Organism: Micromonospora pattaloongensis. Proteins placed by automatic annotation (unreviewed entries).

Member: coproporphyrinogen III oxidase (coproporphyrin-forming) (EC 1.3.3.15). Genes: SAMN05444365_102345 (A0A1H3K4K2)
  coproporphyrinogen III + 3 O2 = coproporphyrin III + 3 H2O2 [RHEA:43436]
Member: coproporphyrin ferrochelatase (EC 4.99.1.9). Genes: cpfC (SAMN05444365_105402, A0A1H3QEJ9)
  Fe-coproporphyrin III + 2 H(+) = coproporphyrin III + Fe(2+) [RHEA:49572]

Pathway: protoheme biosynthesis (porphyrin-containing compound metabolism) in Micromonospora pattaloongensis.
